Tryptophan biosynthesis

Organism: Glycine soja
Source: Plant Reactome R-GSO-1119494; GO: L-tryptophan biosynthetic process (GO:0000162)

Inferred computationally, by protein orthology, from the curated rice pathway; names of forms and residue numbers follow that pathway's proteins.

Parent pathway: Amino acid biosynthesis

Steps in order:

Step 1. Anthranilate synthase
Equation: L-Gln + chorismate -> L-Glu + PYR + anthranilate
Compartment: chloroplast
Catalyst: anthranilate synthase, anthranilate synthase activity (EC 4.1.3.27)
Where:
  L-Gln = L-glutamine zwitterion
  chorismate = chorismic acid
  L-Glu = L-glutamate(1-)
  PYR = pyruvate
  anthranilate = anthranilic acid
  anthranilate synthase = complex of Homologues of anthranilate synthase alpha-subunit (Os03g0264400), Homologues of anthranilate synthase beta-subunit 1 (Os04g0463500)
  Homologues of anthranilate synthase alpha-subunit (Os03g0264400) = any of LOC114403845, LOC114395966, LOC114395517
  Homologues of anthranilate synthase beta-subunit 1 (Os04g0463500) = any of LOC114419339, LOC114388954
Followed by: step 2

Step 2. Anthranilate phosphoribosyltransferase
Equation: PRPP + anthranilate -> N-(5'-phosphoribosyl)-anthranilate + PPi
Compartment: chloroplast
Catalyst: anthranilate phosphoribosyltransferase, anthranilate phosphoribosyltransferase activity (EC 2.4.2.18)
Where:
  PRPP = 5-O-phosphono-alpha-D-ribofuranosyl diphosphate
  N-(5'-phosphoribosyl)-anthranilate = N-(5-phospho-beta-D-ribosyl)anthranilic acid
  anthranilate phosphoribosyltransferase = any of LOC114423115, LOC114409840
Followed by: step 3

Step 3. Phosphoribosylanthranilate isomerase
Equation: N-(5'-phosphoribosyl)-anthranilate -> 1-(o-carboxyphenylamino)-1'-deoxyribulose-5'-phosphate
Compartment: chloroplast
Catalyst: Homologues of phosphoribosylanthranilate isomerase (Os02g0266000), phosphoribosylanthranilate isomerase activity (EC 5.3.1.24)
Where:
  1-(o-carboxyphenylamino)-1'-deoxyribulose-5'-phosphate = 1-(2-carboxyphenylamino)-1-deoxy-D-ribulose 5-phosphate
  Homologues of phosphoribosylanthranilate isomerase (Os02g0266000) = any of LOC114381447, LOC114395062
Followed by: step 4

Step 4. indole-3-glycerol-phosphate synthase
Equation: 1-(o-carboxyphenylamino)-1'-deoxyribulose-5'-phosphate -> CO2 + H2O + indole-3-glycerol-phosphate
Compartment: chloroplast
Catalyst: Homologues of indole-3-glycerol phosphate synthase (Os09g0255400), indole-3-glycerol-phosphate synthase activity (EC 4.1.1.48)
Where:
  indole-3-glycerol-phosphate = 1-C-(indol-3-yl)glycerol 3-phosphate
  Homologues of indole-3-glycerol phosphate synthase (Os09g0255400) = any of LOC114384948, LOC114399380
Followed by: step 5

Step 5. Indole-3-glycerol-phosphate lyase
Equation: indole-3-glycerol-phosphate -> D-glyceraldehyde-3-phosphate + indole
Compartment: chloroplast
Catalyst: tryptophan synthase, indole-3-glycerol-phosphate lyase activity (EC 4.1.2.8)
Where:
  D-glyceraldehyde-3-phosphate = glyceraldehyde 3-phosphate
  indole = 1H-indole
  tryptophan synthase = complex of Homologues of Tryptophan synthase alpha-subunit (Os03g0797500), tryptophan synthase beta subunit
  Homologues of Tryptophan synthase alpha-subunit (Os03g0797500) = any of LOC114397987, LOC114406892
  tryptophan synthase beta subunit = any of Homologues of tryptophan synthase beta chain 1 (Os08g0135900), Homologues of tryptophan synthase beta chain 2 (Os06g0632200)
  Homologues of tryptophan synthase beta chain 1 (Os08g0135900) = any of LOC114396570, LOC114423384
  Homologues of tryptophan synthase beta chain 2 (Os06g0632200) = any of LOC114382530, LOC114398050
Followed by: step 6

Step 6. Tryptophan synthase
Equation: L-Ser + indole -> H2O + L-Trp
Compartment: chloroplast
Catalyst: tryptophan synthase, tryptophan synthase activity (EC 4.2.1.20)
Where:
  L-Ser = L-serine zwitterion
  L-Trp = L-tryptophan zwitterion

Participating genes (17): LOC114381447, LOC114382530, LOC114384948, LOC114388954, LOC114395062, LOC114395517, LOC114395966, LOC114396570, LOC114397987, LOC114398050, LOC114399380, LOC114403845, LOC114406892, LOC114409840, LOC114419339, LOC114423115, LOC114423384